A KEGG organism pathway
Organism: Sulfuricella denitrificans (Prokaryotes > Bacteria > Betaproteobacteria > Sulfuricella)
Genes are placed on KEGG's reference pathway by orthology. The organism may not use every step.

Genes:
- rpoB (SCD_n00618): DNA-directed RNA polymerase subunit beta [K03043; EC 2.7.7.6]
- rpoC (SCD_n00619): DNA-directed RNA polymerase subunit beta [K03046; EC 2.7.7.6]
- rpoA (SCD_n00650): DNA-directed RNA polymerase subunit alpha [K03040; EC 2.7.7.6]
- rpoZ (SCD_n00512): DNA-directed RNA polymerase subunit omega [K03060; EC 2.7.7.6]

The pathway described above: RNA polymerase - Sulfuricella denitrificans
KEGG pathway sdr03020
Class: Genetic Information Processing > Transcription
